Clusters of the STRING functional association network
Organism: Lupinus angustifolius

Spliceosomal complex assembly, and Protein C2-DOMAIN ABA-RELATED: TanjilG_11023, TanjilG_06440, TanjilG_16262, TanjilG_06441, TanjilG_30945, TanjilG_06307, TanjilG_00869, TanjilG_25437, TanjilG_25436, TanjilG_27548, TanjilG_30178, TanjilG_27703, TanjilG_31763, TanjilG_32948, TanjilG_04328, TanjilG_31455
Spliceosomal complex assembly, and Protein serine/threonine/tyrosine kinase activity: TanjilG_11023, TanjilG_06440, TanjilG_16262, TanjilG_06441, TanjilG_06307, TanjilG_25437, TanjilG_25436, TanjilG_27548, TanjilG_27703, TanjilG_04328, TanjilG_31455
Cytosolic large ribosomal subunit: TanjilG_22683, TanjilG_11007, TanjilG_25828, TanjilG_12054, TanjilG_17599, TanjilG_24144, TanjilG_14135, TanjilG_10750, TanjilG_10758, TanjilG_17917, TanjilG_21055, TanjilG_30884, TanjilG_09290, TanjilG_26499, TanjilG_00979, TanjilG_20608, TanjilG_05666, TanjilG_05648, TanjilG_09637, TanjilG_05091, TanjilG_29493, TanjilG_04724, TanjilG_15420, TanjilG_32847, TanjilG_29007
Pentose and glucuronate interconversions: TanjilG_11017, TanjilG_30810, TanjilG_11578, TanjilG_02938, TanjilG_29114, TanjilG_10026, TanjilG_23936, TanjilG_14534, TanjilG_18308, TanjilG_03715, TanjilG_16189, TanjilG_15697, TanjilG_19187, TanjilG_25766, TanjilG_10025, TanjilG_16489, TanjilG_14202, TanjilG_07770, TanjilG_23155, TanjilG_06632, TanjilG_21014, TanjilG_32660, TanjilG_15278, TanjilG_31412, TanjilG_17811, TanjilG_05628, TanjilG_22212, TanjilG_07461, TanjilG_07080, TanjilG_25995, TanjilG_16779, TanjilG_16620, TanjilG_26347, TanjilG_27539, TanjilG_10419, TanjilG_00816, TanjilG_08618, TanjilG_02674, TanjilG_04099, TanjilG_02738, TanjilG_02737, TanjilG_02681, TanjilG_27990, TanjilG_28122, TanjilG_15402, TanjilG_15466, TanjilG_15424, TanjilG_08562, TanjilG_04226, TanjilG_19112, TanjilG_29044
Apoptosis inhibitory 5, and U1-like zinc finger: TanjilG_00165, TanjilG_05539, TanjilG_13386, TanjilG_09503, TanjilG_09485
Pentose and glucuronate interconversions: TanjilG_11017, TanjilG_30810, TanjilG_11578, TanjilG_02938, TanjilG_29114, TanjilG_23936, TanjilG_18308, TanjilG_03715, TanjilG_16189, TanjilG_15697, TanjilG_19187, TanjilG_25766, TanjilG_16489, TanjilG_07770, TanjilG_23155, TanjilG_06632, TanjilG_21014, TanjilG_15278, TanjilG_31412, TanjilG_17811, TanjilG_05628, TanjilG_22212, TanjilG_07461, TanjilG_07080, TanjilG_25995, TanjilG_16779, TanjilG_16620, TanjilG_26347, TanjilG_27539, TanjilG_00816, TanjilG_08618, TanjilG_02674, TanjilG_04099, TanjilG_02738, TanjilG_02737, TanjilG_02681, TanjilG_27990, TanjilG_28122, TanjilG_15402, TanjilG_15466, TanjilG_15424, TanjilG_08562, TanjilG_04226, TanjilG_19112, TanjilG_29044
Pentose and glucuronate interconversions: TanjilG_11017, TanjilG_30810, TanjilG_11578, TanjilG_29114, TanjilG_23936, TanjilG_18308, TanjilG_03715, TanjilG_16189, TanjilG_15697, TanjilG_19187, TanjilG_25766, TanjilG_16489, TanjilG_07770, TanjilG_23155, TanjilG_06632, TanjilG_21014, TanjilG_15278, TanjilG_31412, TanjilG_17811, TanjilG_05628, TanjilG_22212, TanjilG_07080, TanjilG_25995, TanjilG_16779, TanjilG_16620, TanjilG_00816, TanjilG_08618, TanjilG_02674, TanjilG_04099, TanjilG_02738, TanjilG_02737, TanjilG_27990, TanjilG_28122, TanjilG_15402, TanjilG_15466, TanjilG_15424, TanjilG_08562, TanjilG_04226, TanjilG_19112, TanjilG_29044
MYB-like transcription factor EOBI/EOBII-like, plant, and SANT  SWI3, ADA2, N-CoR and TFIIIB DNA-binding domains: TanjilG_25899, TanjilG_06202, TanjilG_29157, TanjilG_12012, TanjilG_08530, TanjilG_08346, TanjilG_11264, TanjilG_12223, TanjilG_17939, TanjilG_20565, TanjilG_07193, TanjilG_18329, TanjilG_21063, TanjilG_15849, TanjilG_01076, TanjilG_33068, TanjilG_15780, TanjilG_16445, TanjilG_31857, TanjilG_29228, TanjilG_29929, TanjilG_22093, TanjilG_27054, TanjilG_00646, TanjilG_08626, TanjilG_05234, TanjilG_05204, TanjilG_04055, TanjilG_03225, TanjilG_01344, TanjilG_32798, TanjilG_22746, TanjilG_04198, TanjilG_06052, TanjilG_08125, TanjilG_08126, TanjilG_18885, TanjilG_13247
MYB-like transcription factor EOBI/EOBII-like, plant, and SANT  SWI3, ADA2, N-CoR and TFIIIB DNA-binding domains: TanjilG_12012, TanjilG_08530, TanjilG_08346, TanjilG_12223, TanjilG_20565, TanjilG_07193, TanjilG_18329, TanjilG_21063, TanjilG_15849, TanjilG_01076, TanjilG_33068, TanjilG_15780, TanjilG_16445, TanjilG_31857, TanjilG_29228, TanjilG_29929, TanjilG_22093, TanjilG_27054, TanjilG_00646, TanjilG_08626, TanjilG_05234, TanjilG_05204, TanjilG_04055, TanjilG_03225, TanjilG_01344, TanjilG_32798, TanjilG_04198, TanjilG_06052, TanjilG_08125, TanjilG_08126, TanjilG_18885, TanjilG_13247
Mixed, incl. MYB-like transcription factor EOBI/EOBII-like, plant, and Regulation of body fluid levels: TanjilG_12012, TanjilG_08346, TanjilG_12223, TanjilG_07193, TanjilG_18329, TanjilG_21063, TanjilG_15849, TanjilG_01076, TanjilG_33068, TanjilG_15780, TanjilG_16445, TanjilG_31857, TanjilG_29929, TanjilG_22093, TanjilG_00646, TanjilG_08626, TanjilG_05234, TanjilG_05204, TanjilG_04055, TanjilG_03225, TanjilG_01344, TanjilG_32798, TanjilG_06052, TanjilG_08126, TanjilG_18885, TanjilG_13247
Mixed, incl. MYB-like transcription factor EOBI/EOBII-like, plant, and Regulation of body fluid levels: TanjilG_08346, TanjilG_12223, TanjilG_18329, TanjilG_01076, TanjilG_33068, TanjilG_15780, TanjilG_16445, TanjilG_22093, TanjilG_08626, TanjilG_05234, TanjilG_05204, TanjilG_04055, TanjilG_03225, TanjilG_01344, TanjilG_32798, TanjilG_06052, TanjilG_08126, TanjilG_18885, TanjilG_13247
Mixed, incl. Regulation of body fluid levels, and MYB-like transcription factor EOBI/EOBII-like, plant: TanjilG_18329, TanjilG_15780, TanjilG_16445, TanjilG_22093, TanjilG_08626, TanjilG_05234, TanjilG_05204, TanjilG_04055, TanjilG_03225, TanjilG_01344, TanjilG_06052, TanjilG_08126, TanjilG_18885
Mixed, incl. Regulation of body fluid levels, and Promoter-specific chromatin binding: TanjilG_15780, TanjilG_16445, TanjilG_08626, TanjilG_05234, TanjilG_04055, TanjilG_03225, TanjilG_18885
AmbAllergen, and Pectinesterase, Tyr active site: TanjilG_11017, TanjilG_30810, TanjilG_29114, TanjilG_23936, TanjilG_18308, TanjilG_03715, TanjilG_16189, TanjilG_15697, TanjilG_19187, TanjilG_16489, TanjilG_07770, TanjilG_23155, TanjilG_06632, TanjilG_15278, TanjilG_31412, TanjilG_17811, TanjilG_05628, TanjilG_22212, TanjilG_07080, TanjilG_25995, TanjilG_16779, TanjilG_16620, TanjilG_00816, TanjilG_08618, TanjilG_02674, TanjilG_04099, TanjilG_02738, TanjilG_02737, TanjilG_27990, TanjilG_28122, TanjilG_15402, TanjilG_08562, TanjilG_04226, TanjilG_19112, TanjilG_29044
MYB-like transcription factor EOBI/EOBII-like, plant, and SANT  SWI3, ADA2, N-CoR and TFIIIB DNA-binding domains: TanjilG_08346, TanjilG_12223, TanjilG_01076, TanjilG_32798, TanjilG_13247
AmbAllergen, and Aspartyl esterase activity: TanjilG_30810, TanjilG_29114, TanjilG_23936, TanjilG_18308, TanjilG_03715, TanjilG_16189, TanjilG_15697, TanjilG_19187, TanjilG_16489, TanjilG_07770, TanjilG_23155, TanjilG_06632, TanjilG_15278, TanjilG_31412, TanjilG_17811, TanjilG_05628, TanjilG_22212, TanjilG_25995, TanjilG_16620, TanjilG_08618, TanjilG_02674, TanjilG_04099, TanjilG_02738, TanjilG_02737, TanjilG_27990, TanjilG_15402, TanjilG_08562, TanjilG_04226, TanjilG_19112, TanjilG_29044
AmbAllergen, and Pectinesterase, Tyr active site: TanjilG_30810, TanjilG_29114, TanjilG_23936, TanjilG_18308, TanjilG_03715, TanjilG_16189, TanjilG_15697, TanjilG_19187, TanjilG_16489, TanjilG_23155, TanjilG_06632, TanjilG_15278, TanjilG_31412, TanjilG_05628, TanjilG_22212, TanjilG_25995, TanjilG_16620, TanjilG_02674, TanjilG_04099, TanjilG_27990, TanjilG_15402, TanjilG_08562, TanjilG_04226, TanjilG_19112, TanjilG_29044
Regulation of cytokinesis, and SANT  SWI3, ADA2, N-CoR and TFIIIB DNA-binding domains: TanjilG_22338, TanjilG_10921, TanjilG_02913, TanjilG_14097, TanjilG_30867, TanjilG_14420, TanjilG_19884, TanjilG_05324, TanjilG_05331, TanjilG_16498, TanjilG_27375, TanjilG_27376, TanjilG_08526, TanjilG_00966, TanjilG_12551, TanjilG_32338, TanjilG_10405, TanjilG_00669, TanjilG_02695, TanjilG_27842, TanjilG_15413, TanjilG_30645, TanjilG_31482, TanjilG_29083
Mixed, incl. Regulation of cytokinesis, and Regulation of secondary cell wall biogenesis: TanjilG_10921, TanjilG_02913, TanjilG_14097, TanjilG_30867, TanjilG_14420, TanjilG_19884, TanjilG_05324, TanjilG_16498, TanjilG_27376, TanjilG_00966, TanjilG_12551, TanjilG_10405, TanjilG_00669, TanjilG_27842, TanjilG_15413, TanjilG_30645
Regulation of secondary cell wall biogenesis, and Pollen sperm cell differentiation: TanjilG_10921, TanjilG_02913, TanjilG_14097, TanjilG_19884, TanjilG_30645
AmbAllergen, and Pentose and glucuronate interconversions: TanjilG_30810, TanjilG_23936, TanjilG_18308, TanjilG_03715, TanjilG_15697, TanjilG_16489, TanjilG_23155, TanjilG_06632, TanjilG_15278, TanjilG_31412, TanjilG_22212, TanjilG_25995, TanjilG_16620, TanjilG_02674, TanjilG_27990, TanjilG_15402, TanjilG_08562, TanjilG_04226, TanjilG_19112
Mixed, incl. Regulation of cytokinesis, and Trichome birefringence-like family: TanjilG_30867, TanjilG_14420, TanjilG_27376, TanjilG_00669, TanjilG_15413
Mixed, incl. AmbAllergen, and Pectate lyase superfamily protein: TanjilG_30810, TanjilG_23936, TanjilG_03715, TanjilG_16489, TanjilG_23155, TanjilG_15278, TanjilG_31412, TanjilG_22212, TanjilG_16620, TanjilG_27990, TanjilG_08562, TanjilG_04226, TanjilG_19112
Pectate lyase superfamily protein, and Pectate lyase activity: TanjilG_30810, TanjilG_03715, TanjilG_23155, TanjilG_16620, TanjilG_19112
Methyl jasmonate esterase activity, and SANT  SWI3, ADA2, N-CoR and TFIIIB DNA-binding domains: TanjilG_15804, TanjilG_18087, TanjilG_29504, TanjilG_30235, TanjilG_00670
Mixed, incl. Transcription factor DIVARICATA-like, and Response to absence of light: TanjilG_11747, TanjilG_31578, TanjilG_08777, TanjilG_14480, TanjilG_03079, TanjilG_18525
Cell cycle G2/M phase transition, and Plasma membrane fusion: TanjilG_18010, TanjilG_16257, TanjilG_00596, TanjilG_20057, TanjilG_04484
Mixed, incl. Cyclins are a family of proteins that control the progression of cells through the cell cycle by activating cyclin-dependent kinase (Cdk) enzymes., and Non-haem dioxygenase in morphine synthesis N-terminal: TanjilG_12870, TanjilG_00387, TanjilG_24505, TanjilG_27559, TanjilG_29089, TanjilG_31466
Regulation of anthocyanin biosynthetic process, and Positive regulation of auxin mediated signaling pathway: TanjilG_25935, TanjilG_12932, TanjilG_09010, TanjilG_25604, TanjilG_15894, TanjilG_30613
Mixed, incl. Regulation of flavonoid biosynthetic process, and Proanthocyanidin biosynthetic process: TanjilG_14405, TanjilG_31179, TanjilG_19685, TanjilG_31015, TanjilG_21704, TanjilG_29128, TanjilG_11473, TanjilG_09606, TanjilG_01632, TanjilG_29938, TanjilG_11472, TanjilG_16440, TanjilG_09604, TanjilG_20198, TanjilG_07525, TanjilG_07322, TanjilG_26566, TanjilG_01476, TanjilG_17360, TanjilG_26150, TanjilG_23433, TanjilG_15436, TanjilG_24608, TanjilG_13500, TanjilG_09462
Cytosolic large ribosomal subunit: TanjilG_22683, TanjilG_11007, TanjilG_12054, TanjilG_17599, TanjilG_24144, TanjilG_10750, TanjilG_17917, TanjilG_21055, TanjilG_30884, TanjilG_09290, TanjilG_26499, TanjilG_20608, TanjilG_05666, TanjilG_05648, TanjilG_09637, TanjilG_29493, TanjilG_04724, TanjilG_15420, TanjilG_32847, TanjilG_29007
Mixed, incl. Flavone and flavonol biosynthesis, and Positive regulation of flavonoid biosynthetic process: TanjilG_14405, TanjilG_19685, TanjilG_31015, TanjilG_21704, TanjilG_16440, TanjilG_07525, TanjilG_26566, TanjilG_01476, TanjilG_17360, TanjilG_26150, TanjilG_23433, TanjilG_15436, TanjilG_09462
Mixed, incl. Methyltransferase, alpha-helical capping domain, and Glycosyltransferase family 28 C-terminal domain: TanjilG_31015, TanjilG_21704, TanjilG_01476, TanjilG_17360, TanjilG_26150
Regulation of anthocyanin biosynthetic process, and Proanthocyanidin biosynthetic process: TanjilG_11473, TanjilG_09606, TanjilG_01632, TanjilG_29938, TanjilG_11472, TanjilG_09604, TanjilG_20198, TanjilG_07322, TanjilG_24608, TanjilG_13500
AmbAllergen, and Aspartyl esterase activity: TanjilG_23936, TanjilG_16489, TanjilG_31412, TanjilG_27990, TanjilG_04226
Proanthocyanidin biosynthetic process, and Positive regulation of anthocyanin metabolic process: TanjilG_01632, TanjilG_11472, TanjilG_20198, TanjilG_24608, TanjilG_13500
Mixed, incl. Spindle elongation, and Borate transport: TanjilG_28456, TanjilG_09568, TanjilG_11188, TanjilG_28457, TanjilG_06647, TanjilG_24383, TanjilG_06529, TanjilG_09567, TanjilG_29277, TanjilG_18070, TanjilG_31208, TanjilG_17733, TanjilG_05341, TanjilG_24547, TanjilG_26708, TanjilG_26527, TanjilG_22196, TanjilG_27059, TanjilG_12608, TanjilG_25990, TanjilG_32506, TanjilG_14980, TanjilG_04215, TanjilG_15459, TanjilG_30630, TanjilG_18854, TanjilG_22556
Mixed, incl. Spindle elongation, and Borate transport: TanjilG_28456, TanjilG_28457, TanjilG_06647, TanjilG_24383, TanjilG_06529, TanjilG_31208, TanjilG_17733, TanjilG_05341, TanjilG_24547, TanjilG_26708, TanjilG_26527, TanjilG_22196, TanjilG_27059, TanjilG_12608, TanjilG_25990, TanjilG_32506, TanjilG_14980, TanjilG_04215, TanjilG_30630, TanjilG_18854, TanjilG_22556
Mixed, incl. Spindle elongation, and Borate transport: TanjilG_28456, TanjilG_28457, TanjilG_24383, TanjilG_31208, TanjilG_17733, TanjilG_05341, TanjilG_24547, TanjilG_26527, TanjilG_27059, TanjilG_12608, TanjilG_32506, TanjilG_14980, TanjilG_04215, TanjilG_30630, TanjilG_18854, TanjilG_22556
Mixed, incl. Borate transport, and Spindle elongation: TanjilG_28456, TanjilG_24383, TanjilG_31208, TanjilG_17733, TanjilG_05341, TanjilG_26527, TanjilG_27059, TanjilG_12608, TanjilG_04215, TanjilG_30630, TanjilG_18854
